Protoheme biosynthesis in Rhizophagus irregularis

Class: Porphyrin-containing compound metabolism. Proteins placed by automatic annotation (unreviewed entries).

Sub-pathway: protoheme from protoporphyrin-IX
Step 1 of 1: protoporphyrin ferrochelatase (EC 4.98.1.1). Genes: RhiirA4_436078 (A0A2I1DU58)
  heme b + 2 H(+) = protoporphyrin IX + Fe(2+) [RHEA:22584]
